Organism: Mycoplasma testudineum. Proteins placed by automatic annotation (unreviewed entries).

Sub-pathway: protein N(6)-(lipoyl)lysine from lipoate
Step 1 of 2: lipoate--protein ligase (EC 6.3.1.20). Genes: EI74_0832 (A0A4R6IAN3)
  L-lysyl-[lipoyl-carrier protein] + (R)-lipoate + ATP = N(6)-[(R)-lipoyl]-L-lysyl-[lipoyl-carrier protein] + AMP + diphosphate + H(+) [RHEA:49288]

Pathway: protein lipoylation via exogenous pathway (protein modification) in Mycoplasma testudineum.
